A KEGG organism pathway
Organism: Labeo rohita (rohu) (Eukaryotes > Animals > Fishes > Cypriniformes)
Genes are placed on KEGG's reference pathway by orthology. The organism may not use every step.

[Reactions]
* Capecitabine (JAN/USP/INN) => 5'-Deoxy-5-fluorocytidine. Capecitabine + H2O <=> 5'-Deoxy-5-fluorocytidine + 1-Pentanol + CO2 (R08220, EC 3.1.1.1). Catalysed by carboxylesterase 2: 127160965.
* 5'-Deoxy-5-fluorocytidine => Doxifluridine (JP19/INN). 5'-Deoxy-5-fluorocytidine + H2O <=> 5'-Deoxy-5-fluorouridine + Ammonia (R08221, EC 3.5.4.5). Catalysed by cytidine deaminase: cdaa (127154814), cdab (127172945), zgc:103586 (127167637).
* Doxifluridine (JP19/INN) => Fluorouracil (JP19/USP/INN). 5'-Deoxy-5-fluorouridine + Orthophosphate <=> 5-FU + 5-Deoxyribose-1-phosphate (R08222, EC 2.4.2.4). Catalysed by thymidine phosphorylase: tymp (127164424).
* Fluorouracil (JP19/USP/INN) => 5,6-Dihydro-5-fluorouracil. 5-FU + NADPH + H+ <=> 5,6-Dihydro-5-fluorouracil + NADP+ (R08226, EC 1.3.1.2). Catalysed by dihydropyrimidine dehydrogenase (NADP+): dpyda.1 (127156007), dpydb (127175303).
* 5,6-Dihydro-5-fluorouracil => alpha-Fluoro-beta-ureidopropionic acid. 5,6-Dihydro-5-fluorouracil + H2O <=> alpha-Fluoro-beta-ureidopropionic acid (R08227, EC 3.5.2.2). Catalysed by dihydropyrimidinase: dpys (127178835).
* alpha-Fluoro-beta-ureidopropionic acid => alpha-Fluoro-beta-alanine. alpha-Fluoro-beta-ureidopropionic acid + H2O <=> alpha-Fluoro-beta-alanine + CO2 + Ammonia (R08228, EC 3.5.1.6). Catalysed by beta-ureidopropionase: upb1 (127169646).
* Fluorouracil (JP19/USP/INN) <=> 5-Fluorouridine. 5-FU + alpha-D-Ribose 1-phosphate <=> 5-Fluorouridine + Orthophosphate (R08229, EC 2.4.2.3). Catalysed by uridine phosphorylase: upp2 (127170772), upp1 (127179044).
* 5-Fluorouridine => 5-Fluorouridine monophosphate. 5-Fluorouridine + ATP <=> 5-Fluorouridine monophosphate + ADP (R08232, EC 2.7.1.48). Catalysed by uridine kinase: uck2a (127169723), uckl1b (127154585), uck2b (127180379), uckl1a (127169250), uck1 (127153021), si:ch211-243j20.2 (127183165).
* 5-Fluorouridine monophosphate => 5-Fluorouridine diphosphate. ATP + 5-Fluorouridine monophosphate <=> ADP + 5-Fluorouridine diphosphate (R11891, EC 2.7.4.14). Catalysed by UMP-CMP kinase: cmpk1 (127155054).
* 5-Fluorouridine diphosphate => 5-Fluorodeoxyuridine diphosphate. 5-Fluorodeoxyuridine diphosphate + Thioredoxin disulfide + H2O <=> 5-Fluorouridine diphosphate + Thioredoxin (R11893, EC 1.17.4.1). Catalysed by ribonucleoside-diphosphate reductase subunit M1: rrm1 (127152879); ribonucleoside-diphosphate reductase subunit M2: rrm2b (127182238), 127151804.
* 5-Fluorodeoxyuridine diphosphate => 5-Fluorodeoxyuridine triphosphate. ATP + 5-Fluorodeoxyuridine diphosphate <=> ADP + 5-Fluorodeoxyuridine triphosphate (R11895, EC 2.7.4.6). Catalysed by nucleoside-diphosphate kinase: nme3 (127163596), nme6 (127182488), nme7 (127166687), 127161516, nme2a (127174551), nme4 (127162660).
* 5-Fluorodeoxyuridine triphosphate => 5-Fluorodeoxyuridine monophosphate. 5-Fluorodeoxyuridine triphosphate + H2O <=> 5-Fluorodeoxyuridine monophosphate + Diphosphate (R11896, EC 3.6.1.23). Catalysed by dUTP diphosphatase: dut (127180497).
* 5-Fluorodeoxyuridine monophosphate => 5-Fluorodeoxyuridine diphosphate. ATP + 5-Fluorodeoxyuridine monophosphate <=> ADP + 5-Fluorodeoxyuridine diphosphate (R11892, EC 2.7.4.14). Catalysed by UMP-CMP kinase: cmpk1.
* 5-Fluorouridine diphosphate => 5-Fluorouridine triphosphate. ATP + 5-Fluorouridine diphosphate <=> ADP + 5-Fluorouridine triphosphate (R11894, EC 2.7.4.6). Catalysed by nucleoside-diphosphate kinase: nme3, nme6, nme7, 127161516, nme2a, nme4.
* Fluorouracil (JP19/USP/INN) <=> Floxuridine (USP/INN). 5-FU + 2-Deoxy-D-ribose 1-phosphate <=> 5-Fluorodeoxyuridine + Orthophosphate (R08230, EC 2.4.2.4). Catalysed by thymidine phosphorylase: tymp.
* Floxuridine (USP/INN) => 5-Fluorodeoxyuridine monophosphate. 5-Fluorodeoxyuridine + ATP <=> 5-Fluorodeoxyuridine monophosphate + ADP (R08233, EC 2.7.1.21). Catalysed by thymidine kinase: tk1 (127173053), tk2 (127167899).
* Mercaptopurine (INN) => 6-Thiourate. 6-Mercaptopurine + 2 H2O + 2 Oxygen <=> 6-Thiourate + 2 Hydrogen peroxide (R08235, EC 1.17.3.2). Catalysed by xanthine dehydrogenase/oxidase: xdh (127179899).
* Mercaptopurine (INN) => 6-Methylmercaptopurine. 6-Mercaptopurine + S-Adenosyl-L-methionine <=> 6-Methylmercaptopurine + S-Adenosyl-L-homocysteine (R08236, EC 2.1.1.67). Catalysed by thiopurine S-methyltransferase: 127181904.
* 6-Methylmercaptopurine => 6-Methylthiopurine 5'-monophosphate ribonucleotide. 6-Methylmercaptopurine + 5-Phospho-alpha-D-ribose 1-diphosphate <=> 6-Methylthiopurine 5'-monophosphate ribonucleotide + Diphosphate (R08238, EC 2.4.2.8). Catalysed by hypoxanthine phosphoribosyltransferase: hprt1 (127176196), hprt1l (127156219).
* Mercaptopurine (INN) => 6-Thioinosine-5'-monophosphate. 6-Mercaptopurine + 5-Phospho-alpha-D-ribose 1-diphosphate <=> 6-Thioinosine-5'-monophosphate + Diphosphate (R08237, EC 2.4.2.8). Catalysed by hypoxanthine phosphoribosyltransferase: hprt1, hprt1l.
* 6-Thioinosine-5'-monophosphate => 6-Methylthiopurine 5'-monophosphate ribonucleotide. 6-Thioinosine-5'-monophosphate + S-Adenosyl-L-methionine <=> 6-Methylthiopurine 5'-monophosphate ribonucleotide + S-Adenosyl-L-homocysteine (R08239, EC 2.1.1.67). Catalysed by thiopurine S-methyltransferase: 127181904.
* 6-Thioinosine-5'-monophosphate => 6-Thioxanthine 5'-monophosphate. 6-Thioinosine-5'-monophosphate + NAD+ + H2O <=> 6-Thioxanthine 5'-monophosphate + NADH + H+ (R08240, EC 1.1.1.205). Catalysed by IMP dehydrogenase: impdh1b (127163810), impdh2 (127169901), impdh1a (127181113).
* 6-Thioxanthine 5'-monophosphate => 6-Thioguanosine monophosphate. 6-Thioxanthine 5'-monophosphate + ATP + L-Glutamine + H2O <=> 6-Thioguanosine monophosphate + AMP + Diphosphate + L-Glutamate (R08244, EC 6.3.5.2). Catalysed by GMP synthase (glutamine-hydrolysing): gmps (127180945).
* 6-Thioguanosine monophosphate => 6-Methylthioguanosine monophosphate. 6-Thioguanosine monophosphate + S-Adenosyl-L-methionine <=> 6-Methylthioguanosine monophosphate + S-Adenosyl-L-homocysteine (R08246, EC 2.1.1.67). Catalysed by thiopurine S-methyltransferase: 127181904.
* 6-Mercaptopurine ribonucleoside triphosphate => 6-Thioinosine-5'-monophosphate. 6-Mercaptopurine ribonucleoside triphosphate + H2O <=> 6-Thioinosine-5'-monophosphate + Diphosphate (R08243, EC 3.6.1.66). Catalysed by XTP/dITP diphosphohydrolase: itpa (127151858).
* Tioguanine (INN) => 6-Thioguanosine monophosphate. Thioguanine + 5-Phospho-alpha-D-ribose 1-diphosphate <=> 6-Thioguanosine monophosphate + Diphosphate (R08245, EC 2.4.2.8). Catalysed by hypoxanthine phosphoribosyltransferase: hprt1, hprt1l.
* Isoniazid (JP19/USP/INN) => N-Acetylisoniazid. Acetyl-CoA + Isoniazid <=> CoA + N-Acetylisoniazid (R08248, EC 2.3.1.5). Catalysed by arylamine N-acetyltransferase: 127167916, zgc:101040 (127180534).
* Acetylhydrazine => N,N'-Diacetylhydrazine. Acetyl-CoA + Acetylhydrazine <=> CoA + N,N'-Diacetylhydrazine (R08250, EC 2.3.1.5). Catalysed by arylamine N-acetyltransferase: 127167916, zgc:101040.
* Hydrazine => Acetylhydrazine. Acetyl-CoA + Hydrazine <=> CoA + Acetylhydrazine (R11902, EC 2.3.1.5). Catalysed by arylamine N-acetyltransferase: 127167916, zgc:101040.
* Hepatotoxins => R-S-Glutathione. Hepatotoxins + Glutathione <=> R-S-Glutathione (R11905, EC 2.5.1.18). Catalysed by glutathione S-transferase: 127181939, 127181940, mgst3a (127182520), mgst1.1 (127164416), 127164417, gstt2 (127164740), mgst2 (127176661), gstt1b (127152143), gsta.1 (127174802), gstt1a (127169117), mgst3b (127175058), gsto1 (127175195), 127175197, 127169672, 127169673; glutathione S-transferase P: gstp1.2 (127175787).
* Irinotecan (INN) => SN-38. Irinotecan + H2O <=> SN-38 + 1,4'-Bipiperidine-1'-carboxylic acid (R08255, EC 3.1.1.1). Catalysed by carboxylesterase 2: 127160965.
* SN-38 => SN38 glucuronide. SN-38 + UDP-glucuronate <=> SN38 glucuronide + UDP (R08259, EC 2.4.1.17). Catalysed by glucuronosyltransferase: 127170631, 127165527, ugt5d1 (127171581), 127155917, 127165961, 127165963, 127165964, 127165969, 127166211, ugt5g2 (127172535), 127156697, 127156698, ugt5a1 (127156699), ugt5a5 (127156700), 127156701, 127173132, 127167530, ugt5g1 (127167760), ugt5f1 (127180479), ugt5e1 (127169396).
* SN38 glucuronide => SN-38. SN38 glucuronide + H2O <=> SN-38 + D-Glucuronate (R08260, EC 3.2.1.31). Catalysed by beta-glucuronidase: gusb (127165488).
* NPC => SN-38. NPC + H2O <=> SN-38 + 4-Amino-1-piperidinecarboxylic acid (R08258, EC 3.1.1.1). Catalysed by carboxylesterase 2: 127160965.

[Compounds on the reference map, across all species]
NAD+; NADP+; R-S-Glutathione; 6-Mercaptopurine; 5-Fluorodeoxyuridine monophosphate; 6-Thioinosine-5'-monophosphate; Hydrazine; Fluoroacetate; Azathioprine; Isoniazid; Isonicotinic acid; Acetylhydrazine; N-Acetylisoniazid; Thioguanine; 5-FU; SN-38; SN38 glucuronide; 5-Fluorodeoxyuridine; Capecitabine; Tegafur; 5'-Deoxy-5-fluorouridine; Carmofur; APC; NPC; 6-Thiourate; 6-Methylmercaptopurine; 6-Methylthiopurine 5'-monophosphate ribonucleotide; 6-Mercaptopurine ribonucleoside 5'-diphosphate; 6-Mercaptopurine ribonucleoside triphosphate; 6-Thioxanthine 5'-monophosphate; 6-Thioguanosine monophosphate; 6-Methylthioguanosine monophosphate; 1-Methyl-4-nitroimidazole; N,N'-Diacetylhydrazine; Isonicotinylglycine; Isoniazid pyruvate; Isoniazid alpha-ketoglutaric acid; 5,6-Dihydro-5-fluorouracil; alpha-Fluoro-beta-ureidopropionic acid; alpha-Fluoro-beta-alanine; 5-Fluorouridine; 5-Fluorouridine monophosphate; 5'-Deoxy-5-fluorocytidine; Irinotecan; 5-Fluorouridine diphosphate; 5-Fluorouridine triphosphate; 5-Fluorodeoxyuridine diphosphate; 5-Fluorodeoxyuridine triphosphate; Isonicotinoyl radical; Hepatotoxins; Isonicotinoyl-NAD adduct; Isonicotinoyl-NADP adduct

The pathway described above: Drug metabolism - other enzymes - Labeo rohita (rohu)
KEGG pathway lroh00983
Class: Metabolism > Xenobiotics biodegradation and metabolism
